# Carbon fixation pathways in prokaryotes - Streptomyces chartreusis
KEGG pathway scha00720
Organism: Streptomyces chartreusis (Prokaryotes > Bacteria > Actinomycetota > Streptomyces)
Projected from a reference pathway through KEGG orthologs, so not all of it need apply to this organism.
Class: Metabolism > Energy metabolism

Phosphate acetyltransferase-acetate kinase pathway, acetyl-CoA => acetate (module M00579, complete in this genome)
1. Acetyl-CoA <=> Acetyl phosphate. Acetyl-CoA + Orthophosphate <=> CoA + Acetyl phosphate (R00230, EC 2.3.1.8). Catalysed by phosphate acetyltransferase: CP983_13585.
2. Acetyl phosphate <=> Acetate. ATP + Acetate <=> ADP + Acetyl phosphate (R00315, EC 2.7.2.1). Catalysed by acetate kinase: CP983_13590.

Reductive citrate cycle (Arnon-Buchanan cycle) (module M00173, partly present)
1. Acetyl-CoA => Pyruvate. 2 Reduced ferredoxin + Acetyl-CoA + CO2 + 2 H+ <=> 2 Oxidized ferredoxin + Pyruvate + CoA (R01196, EC 1.2.7.11). Catalysed by 2-oxoglutarate/2-oxoacid ferredoxin oxidoreductase subunit alpha: CP983_17870; 2-oxoglutarate/2-oxoacid ferredoxin oxidoreductase subunit beta: CP983_17875.
2. Pyruvate => Phosphoenolpyruvate. ATP + Pyruvate + Orthophosphate <=> AMP + Phosphoenolpyruvate + Diphosphate (R00206, EC 2.7.9.1). Catalysed by pyruvate, orthophosphate dikinase: CP983_01295, CP983_29410.
3. Phosphoenolpyruvate => Oxaloacetate. Orthophosphate + Oxaloacetate <=> H2O + Phosphoenolpyruvate + CO2 (R00345, EC 4.1.1.31). Catalysed by phosphoenolpyruvate carboxylase: CP983_25485.
Alternative to steps 2-3: Pyruvate => Oxaloacetate. ATP + Pyruvate + HCO3- <=> ADP + Orthophosphate + Oxaloacetate (R00344, EC 6.4.1.1). Catalysed by pyruvate carboxylase: CP983_39925.
4. Oxaloacetate => (S)-Malate. (S)-Malate + NAD+ <=> Oxaloacetate + NADH + H+ (R00342, EC 1.1.1.37). Catalysed by malate dehydrogenase: CP983_16720.
5. (S)-Malate <=> Fumarate. (S)-Malate <=> Fumarate + H2O (R01082, EC 4.2.1.2). Catalysed by fumarate hydratase, class I: CP983_15405; fumarate hydratase, class II: CP983_15410.
6. Fumarate <=> Succinate. Quinone + Succinate <=> Hydroquinone + Fumarate (R02164, EC 1.3.5.1). Catalysed by succinate dehydrogenase flavoprotein subunit: CP983_04490, CP983_04690, CP983_15255, CP983_16425; succinate dehydrogenase iron-sulfur subunit: CP983_04685, CP983_15260, CP983_16430; succinate dehydrogenase cytochrome b subunit: CP983_04695, sdhC (CP983_16415); succinate dehydrogenase membrane anchor subunit: CP983_16420.
7. Succinate => Succinyl-CoA. ATP + Succinate + CoA <=> ADP + Orthophosphate + Succinyl-CoA (R00405, EC 6.2.1.5). Catalysed by succinyl-CoA synthetase alpha subunit: sucD (CP983_07550), sucD (CP983_16825); succinyl-CoA synthetase beta subunit: CP983_07555, CP983_16830.
8. Succinyl-CoA => 2-Oxoglutarate. 2 Reduced ferredoxin + Succinyl-CoA + CO2 + 2 H+ <=> 2 Oxidized ferredoxin + 2-Oxoglutarate + CoA (R01197, EC 1.2.7.11, 1.2.7.3). Catalysed by 2-oxoglutarate/2-oxoacid ferredoxin oxidoreductase subunit alpha: CP983_17870; 2-oxoglutarate/2-oxoacid ferredoxin oxidoreductase subunit beta: CP983_17875.
9. 2-Oxoglutarate => Isocitrate. Isocitrate + NADP+ <=> 2-Oxoglutarate + CO2 + NADPH + H+ (R00267, EC 1.1.1.42). Catalysed by isocitrate dehydrogenase: CP983_05065.
10. Isocitrate => cis-Aconitate. Isocitrate <=> cis-Aconitate + H2O (R01900, EC 4.2.1.3). Catalysed by aconitate hydratase: acnA (CP983_10520).
11. cis-Aconitate => Citrate. Citrate <=> cis-Aconitate + H2O (R01325, EC 4.2.1.3). Catalysed by aconitate hydratase: acnA.
12. Citrate => (3S)-Citryl-CoA. Reaction R01322. No gene is listed for this step.
13. (3S)-Citryl-CoA => Oxaloacetate + Acetyl-CoA. Reaction R00354. No gene is listed for this step.

Further reactions
(S)-Methylmalonyl-CoA => (R)-Methylmalonyl-CoA. (R)-Methylmalonyl-CoA <=> (S)-Methylmalonyl-CoA (R02765, EC 5.1.99.1). Catalysed by methylmalonyl-CoA/ethylmalonyl-CoA epimerase: mce (CP983_13765), CP983_20520.
(R)-Methylmalonyl-CoA <=> Succinyl-CoA (R00833, EC 5.4.99.2). Catalysed by methylmalonyl-CoA mutase: CP983_08535, CP983_08540; methylmalonyl-CoA mutase, N-terminal domain: CP983_16345.
Acetoacetyl-CoA => Acetyl-CoA. 2 Acetyl-CoA <=> CoA + Acetoacetyl-CoA (R00238, EC 2.3.1.9). Catalysed by acetyl-CoA C-acetyltransferase: CP983_32235, CP983_40490, CP983_06615, CP983_13760, CP983_18195, CP983_25765, CP983_30405.
10-Formyltetrahydrofolate => 5,10-Methenyltetrahydrofolate. 5,10-Methenyltetrahydrofolate + H2O <=> 10-Formyltetrahydrofolate + H+ (R01655, EC 3.5.4.9). Catalysed by methylenetetrahydrofolate dehydrogenase (NADP+) / methenyltetrahydrofolate cyclohydrolase: CP983_39605, CP983_16740.
5,10-Methenyltetrahydrofolate => 5,10-Methylenetetrahydrofolate. 5,10-Methylenetetrahydrofolate + NADP+ <=> 5,10-Methenyltetrahydrofolate + NADPH (R01220, EC 1.5.1.5). Catalysed by methylenetetrahydrofolate dehydrogenase (NADP+) / methenyltetrahydrofolate cyclohydrolase: CP983_39605, CP983_16740.
5,10-Methylenetetrahydrofolate => 5-Methyltetrahydrofolate. 5-Methyltetrahydrofolate + NAD+ <=> 5,10-Methylenetetrahydrofolate + NADH + H+ (R07168, EC 1.5.1.54). Catalysed by methylenetetrahydrofolate reductase (NADH): metF (CP983_31770), CP983_39565, metF (CP983_28035).
Acetate => Acetyl-CoA. ATP + Acetate + CoA <=> AMP + Diphosphate + Acetyl-CoA (R00235, EC 6.2.1.1). Catalysed by acetyl-CoA synthetase: CP983_09025, acs (CP983_19355).

Modules complete in this genome
Phosphate acetyltransferase-acetate kinase pathway, acetyl-CoA => acetate (M00579)
